2682456.3 (emmamglass/ProbioticsAndWomensHealth): Biotin metabolism
Organism: Veillonella nakazawae
6 reactions and 6 genes.
The model file names no subsystems; reactions are grouped by the subsystem or pathway that their identifiers have in BiGG, VMH, KEGG or MetaCyc, so a group may be only a fragment of its pathway.
Identifiers like vdn:NCTC11831_01434 are KEGG genes, often of other species, which seem to stand in for this genome's matching genes.

1. Biotin:CoA ligase (AMP-forming) (rxn00792_c), EC 6.2.1.11, 6.3.4.10, 6.3.4.11
   BIOT + ATP -> Biotinyl-5-AMP + PPi  (cytosol)
   Genes: vdn:NCTC11831_01434 or wci:WS105_0555

2. Biotinyl-5'-AMP:apo-[carboxylase] ligase (AMP-forming) (rxn06864_c), EC 6.3.4.10, 6.3.4.11, 6.3.4.15
   Apo-[carboxylase] + Biotinyl-5-AMP <-> Holo-[carboxylase] + AMP + 2 H+  (cytosol)
   Genes: vdn:NCTC11831_01434 or wci:WS105_0555

3. 6-Carboxyhyxanoate:CoA ligase (AMP-forming) (rxn02296_c), EC 6.2.1.14
   Pimelate + ATP + CoA -> Pimeloyl-CoA + PPi + AMP + H+  (cytosol)
   Genes: vdn:NCTC11831_00891

4. 6-Carboxyhexanoyl-Coa:L-Alanine C-Carboxyhexanoyltransferase (Decarboxylating) (rxn02297_c), EC 2.3.1.47
   L-Alanine + Pimeloyl-CoA + H+ <-> 8-Amino-7-oxononanoate + CoA + CO2  (cytosol)
   Genes: vdn:NCTC11831_00892

5. 7,8-diaminonanoate transaminase (rxn27779_c), EC 2.6.1.62
   S-Adenosyl-L-methionine + 8-Amino-7-oxononanoate <-> S-Adenosyl-4-methylthio-2-oxobutanoate + 7-8-Diaminononanoate  (cytosol)
   Genes: vdn:NCTC11831_00222

6. 7,8-Diaminononanoate:carbon-dioxide cyclo-ligase (rxn27785_c), EC 6.3.3.3
   7-8-Diaminononanoate + ATP + CO2 -> Dethiobiotin + ADP + Phosphate + 3 H+  (cytosol)
   Genes: vdn:NCTC11831_00221

Genes: vdn:NCTC11831_00892, vdn:NCTC11831_01434, wci:WS105_0555, vdn:NCTC11831_00221, vdn:NCTC11831_00891, vdn:NCTC11831_00222